Alcoholic liver disease - Cavia porcellus (domestic guinea pig)
KEGG pathway cpoc04936
Organism: Cavia porcellus (domestic guinea pig) (Eukaryotes > Animals > Mammals > Rodents)
Genes are placed on KEGG's reference pathway by orthology. The organism may not use every step.
Class: Human Diseases > Endocrine and metabolic disease

Alcoholic liver disease (ALD) refers to the damages to the liver and its functions due to alcohol overconsumption. It ranges from simple steatosis to steatohepatitis, cirrhosis, and even hepatocellular carcinoma. Alcohol consumption promotes liver inflammation by increasing the translocation of gut-derived endotoxins to the portal circulation and activating Kupffer cells to produce TNF-alpha through the LPS/Toll like receptor (TLR) 4 pathways. TNF-alpha induces hepatocellular damage. When alcohol intake is chronic and heavy, steatosis is caused via generation of acetaldehyde, reactive oxygen species (ROS) and ER stress. ROS inhibits key hepatic transcriptional regulators such as AMP-activated kinase (AMPK) and peroxisome proliferator-activated receptor alpha (PPAR-alpha), which are responsible for fatty acid oxidation and export via ACC and CPT-1. The blockade of AMPK also leads to overexpression of SREBP-1, resulting in an increase of de novo lipogenesis. Moreover, excessive intracellular ROS production induced by ethanol and its metabolite have a critical role in ethanol-induced apoptosis, which may be the critical process in the exacerbation of ALD. It is inferred that the apoptotic signal derived from ROS that was produced by NOX, is mainly transduced through the JNK and p38 MAPK pathways.

[Interactions and regulation (reference wiring, genes placed by orthology)]
- C2 activates C3.
- C3 activates C3ar1.
- C3ar1 indirectly activates Nfkb1/Rela.
- Nfkb1/Rela has lost its interaction with Nfkbia.
- Nfkb1/Rela induces expression of Tnf, Il1b, Il6, Il12a/Il12b and Cxcl8.
- 100728345 [C4] activates C3.
- C5 activates C5ar1.
- C5ar1 indirectly activates Nfkb1/Rela.
- Cd14 activates Tlr4.
- Tlr4 activates the complex of Myd88 + Tirap.
- Ethanol activates C1qa/C1qb/C1qc.
- Ethanol indirectly activates Il17a.
- Il17a activates the complex of Il17ra + Il17rc.
- The complex of Il17ra + Il17rc indirectly activates Nfkbia.
- The complex of Ly96 + Tlr4 activates Ticam1.
- Ticam1 activates the complex of Traf3 + Traf6.
- Myd88 activates the complex of Irak1 + Irak4.
- The complex of Irak1 + Irak4 activates Traf6.
- Traf6 activates the complex of Map3k7 + Tab1 + Tab2.
- The complex of Map3k7 + Tab1 + Tab2 activates Chuk/Ikbkb/Ikbkg by phosphorylation.
- Chuk/Ikbkb/Ikbkg phosphorylates Nfkbia.
- Traf3 activates the complex of Tbk1 + Ikbke.
- The complex of Tbk1 + Ikbke activates Irf3 by phosphorylation.
- Irf3 induces expression of 100714884 [IFNA] group (100714884 [IFNA], 100716684 [IFNA], 100717234 [IFNA], 100717707 [IFNA], 100718817 [IFNA], 100720391 [IFNA], 100721849 [IFNA], 100722040 [IFNA], 100722772 [IFNA], 100724988 [IFNA], 100725261 [IFNA], 100726990 [IFNA], 100728098 [IFNA], 100728479 [IFNA], 100729220 [IFNA], 100730474 [IFNA], 100734117 [IFNA], 100734169 [IFNA], 100735600 [IFNA]) and Ifnb1/100733284 [IFNB]/100734449 [IFNB].
- Nfkb1/Rela induces expression of Cxcl2.
- Faslg activates Fas.
- Fas activates Fadd.
- Fadd activates Casp8.
- Casp8 activates Casp3.
- Tnf activates Tnfrsf1a.
- Tnfrsf1a activates the complex of Fadd + Tradd and the complex of Ripk1 + Tradd.
- Tnfrsf1a indirectly activates Srebf1.
- The complex of Fadd + Tradd activates Casp8.
- The complex of Ripk1 + Tradd activates the complex of Map3k7 + Tab3 + Tab2.
- The complex of Map3k7 + Tab3 + Tab2 activates Chuk/Ikbkb/Ikbkg by phosphorylation.
- Srebf1 indirectly activates Srebf1.
- Srebf1 induces expression of Fasn, Acaca, Scd5 group (Scd5, 100718700 [SCD], 100719661 [SCD], 100727637 [SCD]) and Lpin2/Lpin1/Lpin3.
- Tra2b/Tra2a activates Lpin2/Lpin1/Lpin3.
- Lpin2/Lpin1/Lpin3 activates the complex of Ppara + Ppargc1a.
- Lpin2/Lpin1/Lpin3 inhibits Srebf1.
- The complex of Ppara + Ppargc1a induces expression of Cpt1a, Acadvl, Acadm, Acox1/Acox3 and 100725196 [FABP1]/100725733 [FABP1]/100726004 [FABP1].
- Adipoq activates Adipor2/Adipor1.
- Adipor2/Adipor1 indirectly activates Calcium cation.
- Calcium cation activates Camkk2.
- Camkk2 activates Prkaa2 group (Prkaa2, Prkaa1, Prkab1, Prkab2, Prkag2, Prkag1, Prkag3) by phosphorylation.
- Prkaa2 group activates Ppargc1a and Mlycd by phosphorylation.
- Prkaa2 group inhibits Acacb and Acaca by phosphorylation.
- Prkaa2 group activates NAD+.
- Prkaa2 group indirectly inhibits Srebf1.
- NAD+ activates Sirt1.
- Ethanol indirectly inhibits Adipor2/Adipor1 and Prkaa2 group.
- Ethanol activates Nox4.
- Nox4 activates Reactive oxygen species.
- Reactive oxygen species inhibits Akt1/Akt2/Akt3.
- Reactive oxygen species activates Map3k5, Map2k3/Map2k6 and Map3k14.
- Map3k5 activates Map2k4/Map2k7.
- Map2k4/Map2k7 activates Mapk9/Mapk10/Mapk8 by phosphorylation.
- Akt1/Akt2/Akt3 activates Ctnnb1 by phosphorylation.
- Akt1/Akt2/Akt3 inhibits Gsk3b by phosphorylation.
- Gsk3b inhibits Ctnnb1 by phosphorylation.
- Ctnnb1 activates Tcf7 group (Tcf7, Tcf7l1, Tcf7l2, Lef1).
- Tcf7 group induces expression of Ccnd1.
- Map2k3/Map2k6 activates Mapk14/Mapk11/Mapk13.
- Map3k14 activates Chuk/Ikbkb/Ikbkg.
- Nfkbia has lost its interaction with Rela/Nfkb1.
- Acetaldehyde indirectly inhibits Prkaa2 group.
- Malonyl-CoA inhibits Cpt1a/Cpt1b/Cpt1c.
- Reactive oxygen species indirectly inhibits Prkaa2 group.

[Genes]
- Adh5 (100719427): alcohol dehydrogenase class-3 [K00121; EC 1.1.1.284, 1.1.1.1]
- Aldh16a1 (100727478): aldehyde dehydrogenase family 16 member A1 isoform X1 [K00128; EC 1.2.1.3]
- Aldh3a2 (100728950): fatty aldehyde dehydrogenase isoform X1 [K00128; EC 1.2.1.3]
- Aldh2 (100730314): aldehyde dehydrogenase, mitochondrial [K00128; EC 1.2.1.3]
- Aldh1b1 (100734441): LOW QUALITY PROTEIN: aldehyde dehydrogenase X, mitochondrial [K00128; EC 1.2.1.3]
- Aldh9a1 (100732288): 4-trimethylaminobutyraldehyde dehydrogenase [K00149; EC 1.2.1.47, 1.2.1.3]
- Acox1 (100135467): peroxisomal acyl-coenzyme A oxidase 1 [K00232; EC 1.3.3.6]
- Acox3 (100716952): peroxisomal acyl-coenzyme A oxidase 3 [K00232; EC 1.3.3.6]
- Acadm (100715842): medium-chain specific acyl-CoA dehydrogenase, mitochondrial [K00249; EC 1.3.8.7]
- 100718700: acyl-CoA desaturase 1 [K00507; EC 1.14.19.1]
- 100719661: acyl-CoA desaturase [K00507; EC 1.14.19.1]
- Scd5 (100724515): stearoyl-CoA desaturase 5 isoform X3 [K00507; EC 1.14.19.1]
- 100727637: acyl-CoA desaturase 1 [K00507; EC 1.14.19.1]
- Fasn (100714828): fatty acid synthase [K00665; EC 2.3.1.85]
- C2 (100716184): complement C2 isoform X2 [K01332; EC 3.4.21.43]
- Mlycd (100728189): malonyl-CoA decarboxylase, mitochondrial [K01578; EC 4.1.1.9]
- Acacb (100728089): acetyl-CoA carboxylase 2 isoform X1 [K01946; EC 6.4.1.2, 6.3.4.14, 2.1.3.15]
- Ctnnb1 (100732604): catenin beta-1 [K02105]
- Casp3 (100718309): caspase-3 [K02187; EC 3.4.22.56]
- Fadd (100730628): FAS-associated death domain protein [K02373]
- Nfkb1 (100730075): nuclear factor NF-kappa-B p105 subunit isoform X1 [K02580]
- Tcf7 (100712802): transcription factor 7 [K02620]
- Ripk1 (100727211): receptor-interacting serine/threonine-protein kinase 1 isoform X1 [K02861; EC 2.7.11.1]
- Gsk3b (100714392): glycogen synthase kinase-3 beta isoform X2 [K03083; EC 2.7.11.26]
- Tnf (100135630): tumor necrosis factor [K03156]
- Tnfrsf1a (100713890): tumor necrosis factor receptor superfamily member 1A isoform X3 [K03158]
- Tradd (100732953): tumor necrosis factor receptor type 1-associated DEATH domain protein [K03171]
- Traf3 (100734492): TNF receptor-associated factor 3 isoform X2 [K03174]
- Traf6 (100724447): TNF receptor-associated factor 6 [K03175; EC 2.3.2.27]
- C1qa (100724576): complement C1q subcomponent subunit A [K03986]
- C1qb (100715803): complement C1q subcomponent subunit B [K03987]
- C1qc (100716082): complement C1q subcomponent subunit C isoform X1 [K03988]
- 100728345: complement C4-A [K03989]
- C3 (100135462): complement C3 preproprotein [K03990]
- C5 (100733000): complement C5 [K03994]
- C3ar1 (100379246): C3a anaphylatoxin chemotactic receptor [K04009]
- C5ar1 (100135489): C5a anaphylatoxin chemotactic receptor 1 [K04010]
- Faslg (100714139): tumor necrosis factor ligand superfamily member 6 isoform X1 [K04389]
- Fas (100726403): tumor necrosis factor receptor superfamily member 6 [K04390]
- Cd14 (100735312): LOW QUALITY PROTEIN: monocyte differentiation antigen CD14 [K04391]
- Casp8 (100713334): caspase-8 [K04398; EC 3.4.22.61]
- Tab1 (100735373): TGF-beta-activated kinase 1 and MAP3K7-binding protein 1 [K04403]
- Tab2 (100717911): TGF-beta-activated kinase 1 and MAP3K7-binding protein 2 [K04404]
- Map3k5 (100722979): LOW QUALITY PROTEIN: mitogen-activated protein kinase kinase kinase 5 [K04426; EC 2.7.11.25]
- Map3k7 (100718100): mitogen-activated protein kinase kinase kinase 7 isoform X1 [K04427; EC 2.7.11.25]
- Map2k4 (100733674): dual specificity mitogen-activated protein kinase kinase 4 [K04430; EC 2.7.12.2]
- Map2k7 (100731057): dual specificity mitogen-activated protein kinase kinase 7 isoform X2 [K04431; EC 2.7.12.2]
- Map2k3 (100726100): dual specificity mitogen-activated protein kinase kinase 3 [K04432; EC 2.7.12.2]
- Map2k6 (100731419): dual specificity mitogen-activated protein kinase kinase 6 isoform X1 [K04433; EC 2.7.12.2]
- Mapk9 (100714249): mitogen-activated protein kinase 9 isoform X2 [K04440; EC 2.7.11.24]
- Mapk10 (100718766): mitogen-activated protein kinase 10 [K04440; EC 2.7.11.24]
- Mapk8 (100722333): mitogen-activated protein kinase 8 isoform X2 [K04440; EC 2.7.11.24]
- Mapk14 (100723285): mitogen-activated protein kinase 14 isoform X2 [K04441; EC 2.7.11.24]
- Mapk11 (100724974): mitogen-activated protein kinase 11 isoform X1 [K04441; EC 2.7.11.24]
- Mapk13 (100729280): mitogen-activated protein kinase 13 [K04441; EC 2.7.11.24]
- Akt1 (100714724): RAC-alpha serine/threonine-protein kinase [K04456; EC 2.7.11.1]
- Akt2 (100719925): RAC-beta serine/threonine-protein kinase [K04456; EC 2.7.11.1]
- Akt3 (100724315): LOW QUALITY PROTEIN: RAC-gamma serine/threonine-protein kinase [K04456; EC 2.7.11.1]
- Map3k14 (100719582): mitogen-activated protein kinase kinase kinase 14 [K04466; EC 2.7.11.25]
- Chuk (100726357): inhibitor of nuclear factor kappa-B kinase subunit alpha isoform X1 [K04467; EC 2.7.11.10]
- Tcf7l1 (100731379): transcription factor 7-like 1 [K04490]
- Tcf7l2 (100715721): transcription factor 7-like 2 isoform X1 [K04491]
- Lef1 (100716066): lymphoid enhancer-binding factor 1 isoform X2 [K04492]
- Ccnd1 (100729808): G1/S-specific cyclin-D1 [K04503]
- Il1b (100135556): interleukin-1 beta [K04519]
- Myd88 (100733381): myeloid differentiation primary response protein MyD88 [K04729]
- Irak1 (100735146): interleukin-1 receptor-associated kinase 1 isoform X1 [K04730; EC 2.7.11.1]
- Irak4 (100729751): LOW QUALITY PROTEIN: interleukin-1 receptor-associated kinase 4 [K04733; EC 2.7.11.1]
- Nfkbia (100723189): NF-kappa-B inhibitor alpha [K04734]
- Rela (100724366): transcription factor p65 isoform X1 [K04735]
- Il17ra (100716332): interleukin 17 receptor A [K05164]
- Il17rc (100730048): interleukin 17 receptor C [K05166]
- Lbp (100731373): lipopolysaccharide-binding protein [K05399]
- Ly96 (100729146): lymphocyte antigen 96 isoform X1 [K05400]
- Tirap (100732763): toll/interleukin-1 receptor domain-containing adapter protein [K05403]
- Il6 (106027696): interleukin-6 [K05405]
- Il12a (100379543): interleukin-12 subunit alpha precursor [K05406]
- Tbk1 (100731956): serine/threonine-protein kinase TBK1 isoform X2 [K05410; EC 2.7.11.10]
- Irf3 (100724910): LOW QUALITY PROTEIN: interferon regulatory factor 3 [K05411]
- 100714884: interferon alpha [K05414]
- 100716684: interferon alpha [K05414]
- 100717234: interferon alpha [K05414]
- 100717707: interferon alpha [K05414]
- 100718817: interferon alpha [K05414]
- 100720391: interferon alpha [K05414]
- 100721849: interferon alpha [K05414]
- 100722040: interferon alpha [K05414]
- 100722772: interferon alpha [K05414]
- 100724988: interferon alpha [K05414]
- 100725261: interferon alpha [K05414]
- 100726990: interferon alpha [K05414]
- 100728098: interferon alpha [K05414]
- 100728479: interferon alpha [K05414]
- 100729220: interferon alpha [K05414]
- 100730474: interferon alpha [K05414]
- 100734117: interferon alpha [K05414]
- 100734169: interferon alpha [K05414]
- 100735600: interferon alpha [K05414]
- 100733284: interferon beta [K05415]
- 100734449: interferon beta [K05415]
- Ifnb1 (111757491): interferon beta [K05415]
- Il12b (100135554): interleukin-12 subunit beta precursor [K05425]
- Il17a (100735572): interleukin 17A [K05489]
- Cxcl2 (100135510): growth-regulated alpha protein precursor [K05505]
- Ticam1 (100717594): TIR domain-containing adapter molecule 1 [K05842]
- Srebf1 (100731641): sterol regulatory element-binding protein 1 isoform X1 [K07197]
- Prkaa2 (100713170): 5'-AMP-activated protein kinase catalytic subunit alpha-2 isoform X1 [K07198; EC 2.7.11.31]
- Prkaa1 (100714483): 5'-AMP-activated protein kinase catalytic subunit alpha-1 [K07198; EC 2.7.11.31]
- Prkab1 (100719458): 5'-AMP-activated protein kinase, regulatory beta subunit [K07199]
- Prkab2 (100728100): 5'-AMP-activated protein kinase, regulatory beta subunit [K07199]
- Prkag2 (100715315): 5'-AMP-activated protein kinase, regulatory gamma subunit [K07200]
- Prkag1 (100716757): 5'-AMP-activated protein kinase, regulatory gamma subunit [K07200]
- Prkag3 (100724729): 5'-AMP-activated protein kinase, regulatory gamma subunit [K07200]
- Foxo1 (100720649): forkhead box protein O1 [K07201]
- Ppargc1a (100721512): alpha peroxisome proliferator-activated receptor gamma coactivator 1-alpha [K07202]
- Ikbkb (100724538): inhibitor of nuclear factor kappa-B kinase subunit beta isoform X1 [K07209; EC 2.7.11.10]
- Ikbkg (100722308): NF-kappa-B essential modulator isoform X1 [K07210]
- Ikbke (100716187): inhibitor of nuclear factor kappa-B kinase subunit epsilon isoform X1 [K07211; EC 2.7.11.10]
- Ppara (100135604): peroxisome proliferator-activated receptor alpha [K07294]
- Adipoq (100735862): adiponectin [K07296]
- Adipor2 (100720849): adiponectin receptor [K07297]
- Adipor1 (100728727): adiponectin receptor [K07297]
- Camkk2 (100716041): calcium/calmodulin-dependent protein kinase kinase 2 isoform X1 [K07359; EC 2.7.11.17]
- 100727914: cytochrome P450 family 2 subfamily E1 [K07415; EC 1.14.14.-]
- 100725196: fatty acid-binding protein, liver-like [K08750]
- 100725733: fatty acid-binding protein, liver-like [K08750]
- 100726004: fatty acid-binding protein, liver-like [K08750]
- Cpt1a (100728420): carnitine O-palmitoyltransferase 1, liver isoform [K08765; EC 2.3.1.21]
- Foxo3 (100713179): LOW QUALITY PROTEIN: forkhead box protein O3 [K09408]
- Acadvl (100713909): very long-chain specific acyl-CoA dehydrogenase, mitochondrial [K09479; EC 1.3.8.9]
- Cxcl8 (100379599): interleukin-8 precursor [K10030]
- Tlr4 (100724803): toll-like receptor 4 [K10160]
- Acaca (100733410): acetyl-CoA carboxylase 1 isoform X1 [K11262; EC 6.4.1.2, 6.3.4.14, 2.1.3.15]
- Sirt1 (100717014): NAD-dependent protein deacetylase sirtuin-1 [K11411; EC 2.3.1.286]
- Tab3 (100726447): TAK1-binding protein 3 [K12793]
- Tra2b (100734100): transformer-2 protein homolog beta [K12897]
- Tra2a (100735453): transformer-2 protein homolog alpha [K12897]
- 100732008: alcohol dehydrogenase E chain isoform X2 [K13951; EC 1.1.1.1]
- Aldh7a1 (100732238): alpha-aminoadipic semialdehyde dehydrogenase [K14085; EC 1.2.1.31, 1.2.1.8, 1.2.1.3]
- Lpin2 (100716519): phosphatidate phosphatase LPIN2 isoform X3 [K15728; EC 3.1.3.4]
- Lpin1 (100718634): phosphatidate phosphatase LPIN1 isoform X1 [K15728; EC 3.1.3.4]
- Lpin3 (100733777): LOW QUALITY PROTEIN: phosphatidate phosphatase LPIN3 [K15728; EC 3.1.3.4]
- Cpt1b (100717974): carnitine O-palmitoyltransferase 1, muscle isoform [K19523; EC 2.3.1.21]
- Cpt1c (100722877): carnitine O-palmitoyltransferase 1, brain isoform isoform X1 [K19524; EC 2.3.1.21]
- Nox4 (100727664): NADPH oxidase 4 [K21423; EC 1.6.3.-]
